# Benzoate degradation - Mycolicibacter sinensis
KEGG pathway mjd00362
Organism: Mycolicibacter sinensis (Prokaryotes > Bacteria > Actinomycetota > Mycolicibacter)
Projected from a reference pathway through KEGG orthologs, so not all of it need apply to this organism.
Class: Metabolism > Xenobiotics biodegradation and metabolism

Reactions
- 2-Hydroxycyclohexane-1-carbonyl-CoA => 2-Oxocyclohexane-1-carbonyl-CoA. 2-Hydroxycyclohexane-1-carbonyl-CoA + NAD+ <=> 2-Oxocyclohexane-1-carbonyl-CoA + NADH + H+ (R05582, EC 1.1.1.-). Catalysed by 2-hydroxycyclohexanecarboxyl-CoA dehydrogenase: JDM601_2942, JDM601_3480, JDM601_3557.
- 2-Oxo-2,3-dihydrofuran-5-acetate => 3-Oxoadipate. 2-Oxo-2,3-dihydrofuran-5-acetate + H2O <=> 3-Oxoadipate (R02991, EC 3.1.1.24). Catalysed by 3-oxoadipate enol-lactonase / 4-carboxymuconolactone decarboxylase: pip (JDM601_2716).
- Cyclohexane-1-carboxylate => trans-4-Hydroxycyclohexanecarboxylate. Cyclohexane-1-carboxylate + 2 Reduced ferredoxin + Oxygen + 2 H+ <=> trans-4-Hydroxycyclohexanecarboxylate + 2 Oxidized ferredoxin + H2O (R13327, EC 1.14.15.40). Catalysed by 3-phenylpropionate/trans-cinnamate dioxygenase ferredoxin reductase component: JDM601_1956, JDM601_4002.
- 2-Hydroxy-2,4-pentadienoate => 4-Hydroxy-2-oxopentanoate. 2-Hydroxy-2,4-pentadienoate + H2O <=> 4-Hydroxy-2-oxopentanoate (R02601, EC 4.2.1.80). Catalysed by 2-keto-4-pentenoate hydratase: JDM601_3681.
- 4-Hydroxy-2-oxopentanoate => Acetaldehyde + Pyruvate. Acetaldehyde + Pyruvate <=> 4-Hydroxy-2-oxopentanoate (R00750, EC 4.1.3.39). Catalysed by 4-hydroxy 2-oxovalerate aldolase: JDM601_3679.
- Acetaldehyde <=> Acetyl-CoA. Acetaldehyde + CoA + NAD+ <=> Acetyl-CoA + NADH + H+ (R00228, EC 1.2.1.10). Catalysed by acetaldehyde dehydrogenase: mhpF_1 (JDM601_3680).
- 3-Oxoadipyl-CoA => Succinyl-CoA + Acetyl-CoA. Succinyl-CoA + Acetyl-CoA <=> CoA + 3-Oxoadipyl-CoA (R00829, EC 2.3.1.16). Catalysed by acetyl-CoA acyltransferase: fadA6_2 (JDM601_0738), fadA6_3 (JDM601_1117), ltp1 (JDM601_2546), JDM601_3396, fadA5 (JDM601_3694), fadA6_1 (JDM601_3713), ltp1_1 (JDM601_3745), JDM601_3842.
- 3,4-Dihydroxybenzoate => 3-Carboxy-cis,cis-muconate. 3,4-Dihydroxybenzoate + Oxygen <=> 3-Carboxy-cis,cis-muconate (R01631, EC 1.13.11.3). Catalysed by protocatechuate 3,4-dioxygenase, alpha subunit: JDM601_2714; protocatechuate 3,4-dioxygenase, beta subunit: JDM601_2713.
- 3-Carboxy-cis,cis-muconate => 2-Carboxy-2,5-dihydro-5-oxofuran-2-acetate. 2-Carboxy-2,5-dihydro-5-oxofuran-2-acetate <=> 3-Carboxy-cis,cis-muconate (R03307, EC 5.5.1.2). Catalysed by 3-carboxy-cis,cis-muconate cycloisomerase: JDM601_2715.
- 2-Carboxy-2,5-dihydro-5-oxofuran-2-acetate <=> 2-Oxo-2,3-dihydrofuran-5-acetate. 2-Carboxy-2,5-dihydro-5-oxofuran-2-acetate <=> 2-Oxo-2,3-dihydrofuran-5-acetate + CO2 (R03470, EC 4.1.1.44). Catalysed by 4-carboxymuconolactone decarboxylase: JDM601_0414, JDM601_3232, JDM601_3387, JDM601_3502, JDM601_3597; 3-oxoadipate enol-lactonase / 4-carboxymuconolactone decarboxylase: pip.
- Pimeloyl-CoA => 6-Carboxyhex-2-enoyl-CoA. Pimeloyl-CoA + NAD+ <=> 6-Carboxyhex-2-enoyl-CoA + NADH + H+ (R05311, EC 1.3.1.62). Catalysed by pimeloyl-CoA dehydrogenase large subunit: fadE17_1 (JDM601_1498); pimeloyl-CoA dehydrogenase small subunit: fadE18_2 (JDM601_0851).
- 3-Hydroxypimeloyl-CoA => 3-Oxopimeloyl-CoA. 3-Hydroxypimeloyl-CoA + NAD+ <=> 3-Oxopimeloyl-CoA + NADH + H+ (R05305, EC 1.1.1.35). Catalysed by 3-hydroxyacyl-CoA dehydrogenase / enoyl-CoA hydratase / 3-hydroxybutyryl-CoA epimerase: fadB (JDM601_0785).
- 3-Oxopimeloyl-CoA => Glutaryl-CoA. 3-Oxopimeloyl-CoA + CoA <=> Glutaryl-CoA + Acetyl-CoA (R05586, EC 2.3.1.16). Catalysed by acetyl-CoA acyltransferase: fadA6_2, fadA6_3, ltp1, JDM601_3396, fadA5, fadA6_1, ltp1_1, JDM601_3842.
- Glutaryl-CoA => Crotonoyl-CoA. Glutaryl-CoA + Electron-transferring flavoprotein <=> Crotonoyl-CoA + Reduced electron-transferring flavoprotein + CO2 (R02488, EC 1.3.8.6). Catalysed by glutaryl-CoA dehydrogenase: fadE7 (JDM601_2943).
- Crotonoyl-CoA => (S)-3-Hydroxybutanoyl-CoA. (S)-3-Hydroxybutanoyl-CoA <=> Crotonoyl-CoA + H2O (R03026, EC 4.2.1.17). Catalysed by enoyl-CoA hydratase: echA8 (JDM601_1016), echA8_5 (JDM601_1421), echA12 (JDM601_2243), echA17 (JDM601_2766); 3-hydroxyacyl-CoA dehydrogenase / enoyl-CoA hydratase / 3-hydroxybutyryl-CoA epimerase: fadB.
- (S)-3-Hydroxybutanoyl-CoA => Acetoacetyl-CoA. (S)-3-Hydroxybutanoyl-CoA + NADP+ <=> Acetoacetyl-CoA + NADPH + H+ (R01976, EC 1.1.1.157). Catalysed by 3-hydroxybutyryl-CoA dehydrogenase: fadB2 (JDM601_0459).
- Acetoacetyl-CoA => Acetyl-CoA. 2 Acetyl-CoA <=> CoA + Acetoacetyl-CoA (R00238, EC 2.3.1.16, 2.3.1.9). Catalysed by acetyl-CoA C-acetyltransferase: fadA2 (JDM601_0226), fadA (JDM601_0784), JDM601_0899, fadA3 (JDM601_1020), fadA4 (JDM601_1326), JDM601_1955, ltp1_1 (JDM601_3370), JDM601_3396, JDM601_3409, ltp1 (JDM601_3475), ltp3 (JDM601_3662), fadA5, fadA6_1, JDM601_3842; acetyl-CoA acyltransferase: fadA6_2, fadA6_3, ltp1, JDM601_3396, fadA5, fadA6_1, ltp1_1, JDM601_3842.

Compounds on the reference map, across all species
Pyruvate; Acetyl-CoA; Oxaloacetate; Acetaldehyde; Catechol; Succinyl-CoA; Phenol; 4-Hydroxybenzoate; Benzoate; 2,3-Dihydroxybenzoate; 3,4-Dihydroxybenzoate; Acetoacetyl-CoA; Benzoyl-CoA; Glutaryl-CoA; Hydroquinone; 3-Hydroxybenzoate; 2-Hydroxy-2,4-pentadienoate; 2,5-Dihydroxybenzoate; 2-Hydroxymuconate semialdehyde; 3-Oxoadipate; Crotonoyl-CoA; Pimeloyl-CoA; (S)-3-Hydroxybutanoyl-CoA; 3-Carboxy-cis,cis-muconate; 2-Carboxy-2,5-dihydro-5-oxofuran-2-acetate; Benzene; Resorcinol; 2-Maleylacetate; 3-Oxoadipyl-CoA; Glutaconyl-1-CoA; cis,cis-Muconate; 2-Hydroxymuconate; 4-Methoxybenzoate; Benzene-1,2,4-triol; 4-Hydroxybenzoyl-CoA; gamma-Oxalocrotonate; 2-Oxo-2,3-dihydrofuran-5-acetate; 4-Hydroxy-2-oxopentanoate; 2-Pyrone-4,6-dicarboxylate; 3-Hydroxy-cis,cis-muconate; 4-Oxocyclohexanecarboxylate; cis-1,2-Dihydrobenzene-1,2-diol; 4-Carboxy-4-hydroxy-2-oxoadipate; (1E,3E)-4-Hydroxybuta-1,3-diene-1,2,4-tricarboxylate; trans-4-Hydroxycyclohexanecarboxylate; (1E)-4-Oxobut-1-ene-1,2,4-tricarboxylate; 3-Carboxy-2-hydroxymuconate semialdehyde; 4-Carboxy-2-hydroxymuconate semialdehyde; 3-Carboxy-2,5-dihydro-5-oxofuran-2-acetate; 2-Hydroxy-2-hydropyrone-4,6-dicarboxylate; Parapyruvate; 4-Methylene-2-oxoglutarate; (1R,6S)-1,6-Dihydroxycyclohexa-2,4-diene-1-carboxylate; Cyclohexa-1,5-diene-1-carbonyl-CoA; 2-Aminobenzenesulfonate; 3-Sulfocatechol; 3-Hydroxypimeloyl-CoA; 3-Oxopimeloyl-CoA; 6-Carboxyhex-2-enoyl-CoA; 6-Hydroxycyclohex-1-ene-1-carbonyl-CoA; Cyclohexa-2,5-diene-1-carbonyl-CoA; Cyclohexa-1,4-diene-1-carbonyl-CoA; Cyclohex-1-ene-1-carbonyl-CoA; 2-Hydroxycyclohexane-1-carbonyl-CoA; 2-Oxocyclohexane-1-carbonyl-CoA; 6-Oxocyclohex-1-ene-1-carbonyl-CoA; Cyclohexane-1-carboxylate; Cyclohexane-1-carbonyl-CoA; 5-Carboxy-2-pentenoyl-CoA; (S)-5-Oxo-2,5-dihydrofuran-2-acetate; 3,4-Didehydroadipyl-CoA; 3,4-Didehydroadipyl-CoA semialdehyde; 2,3-Epoxy-2,3-dihydrobenzoyl-CoA; 2,6-Dihydroxybenzoate; cis-4-Hydroxycyclohexane-1-carboxylate; 4-Oxocyclohex-2-ene-1-carboxylate; 4-Oxocyclohex-2,5-dienecarboxylate

Related pathways
- Glycolysis / Gluconeogenesis; Citrate cycle (TCA cycle); Tyrosine metabolism; Phenylalanine metabolism; Chlorocyclohexane and chlorobenzene degradation; Aminobenzoate degradation; Folate biosynthesis
